MapMan bin: Cell cycle organisation > DNA replication > preinitiation > DNA topoisomerase (TOP1)
Species: Chenopodium quinoa
Database: MapMan bin assignment (PLAZA 5.0)
Identifier: 13.2.1.5
Parent bin: Cell cycle organisation > DNA replication > preinitiation

Genes assigned to this bin (2):
- LOC110729120 (DNA topoisomerase 1 beta-like)
- AUR62019348
